Siroheme biosynthesis in Candidatus Syntropharchaeum butanivorans

Class: Porphyrin-containing compound metabolism. Proteins placed by automatic annotation (unreviewed entries).

Sub-pathway: sirohydrochlorin from precorrin-2
Step 1 of 1: precorrin-2 dehydrogenase (EC 1.3.1.76). Genes: SBU_000557 (A0A1F2P5P1)
  precorrin-2 + NAD(+) = sirohydrochlorin + NADH + 2 H(+) [RHEA:15613]
